Hormone signaling - Rhinolophus sinicus (Chinese rufous horseshoe bat)
KEGG pathway rss04081
Organism: Rhinolophus sinicus (Chinese rufous horseshoe bat) (Eukaryotes > Eukaryota > Metazoa > Chordata)
The steps and any description are KEGG's general ones. This genome's genes are matched to them by orthology.
Only part of this genome's gene assignments is listed here.
Class: Environmental Information Processing > Signaling molecules and interaction

Interactions and regulation (reference wiring, genes placed by orthology):
* Key: -> activation, -| inhibition, => induced expression, =| repressed expression, --- binding, -+- dissociation, ..> indirect effect, -/- lost interaction, ... state change.
* alpha-Melanotropin/beta-Melanotropin/gamma-Melanotropin -> MC5R
* Corticotropin -> MC5R

Genes:
* MC5R (109438692): melanocortin 5 receptor [K04203]
* RAMP1 (109452163): receptor activity modifying protein 1 [K08447]
